Organism: Olea europaea
Source: MapMan bin assignment (PLAZA 5.0)

Genes assigned to this bin (10):
Oeu041378.1, Oeu035241.1, Oeu058864.1, Oeu013189.1, Oeu037040.1, Oeu002672.1, Oeu023553.3, Oeu034428.1, Oeu023678.1, Oeu057521.1

MapMan bin: Nutrient uptake > metal homeostasis > iron > chelation-based strategy uptake > ferric cation-chelator transporter (YSL)
Identifier: 25.4.2.2.2
Parent bin: Nutrient uptake > metal homeostasis > iron > chelation-based strategy uptake
